EMBL GEMs Cnuella takakiae RG1 1: Nucleotides and nucleic acids
Organism: Cnuella takakiae RG1 1
4 reactions and 6 genes.
The model file names no subsystems; reactions are grouped by the subsystem or pathway that their identifiers have in BiGG, VMH, KEGG or MetaCyc, so a group may be only a fragment of its pathway.

reaction | equation | compartment | EC | gene rule | PMID
ADADir: Deoxycytidine kinase | ATP + Deoxycytidine -> ADP + DCMP + H+ | cytosol | 2.7.1.145, 2.7.1.213, 2.7.1.74 | WP_073045667.1 | -
DINSK: Deoxyinosine kinase | ATP + Deoxyinosine -> ADP + DIMP | cytosol | - | WP_073039939.1 | -
PRFGS_1: Phosphoribosylformylglycinamidine synthase | ATP + N2-Formyl-N1-(5-phospho-D-ribosyl)glycinamide + L-Glutamine + H2O -> ADP + 2-(Formamido)-N1-(5-phospho-D-ribosyl)acetamidine + L-Glutamate + 2 H+ + Phosphate | cytosol | 6.3.5.3 | WP_073042595.1 and WP_073045675.1 and WP_073048689.1 | -
PRAIS_1: Phosphoribosylaminoimidazole synthetase | ATP + 2-(Formamido)-N1-(5-phospho-D-ribosyl)acetamidine -> ADP + 5-amino-1-(5-phospho-D-ribosyl)imidazole + H+ + Phosphate | cytosol | 6.3.3.1 | WP_073040258.1 | -